Threonine and Lysine Metabolism in Brevibacillus choshinensis DSM 8552
Subsystem of EMBL GEMs Brevibacillus choshinensis DSM 8552, a genome-scale metabolic model of Brevibacillus choshinensis DSM 8552. It holds 14 reactions and 27 genes.
The model file names no subsystems; reactions are grouped by the subsystem or pathway that their identifiers have in BiGG, VMH, KEGG or MetaCyc, so a group may be only a fragment of its pathway.

reaction | equation | compartment | EC | gene rule | PMID
ASPK: Aspartate kinase | L-Aspartate + ATP ⇌ 4-Phospho-L-aspartate + ADP | cytosol | 2.7.2.4 | WP_055742976.1 or WP_055745222.1 or WP_055747030.1 | -
ASAD: Aspartate-semialdehyde dehydrogenase | L-Aspartate 4-semialdehyde + NADP+ + Phosphate ⇌ 4-Phospho-L-aspartate + H+ + NADPH | cytosol | 1.2.1.11 | WP_055747029.1 | -
ATHRDHr: L-allo-threonine dehydrogenase | L-Allo-threonine + NADP+ ⇌ L-2-Amino-3-oxobutanoate + H+ + NADPH | cytosol | 1.1.1.381 | WP_055744081.1 or WP_055744547.1 | -
HSDy: Homoserine dehydrogenase (NADPH) | L-Homoserine + NADP+ ⇌ L-Aspartate 4-semialdehyde + H+ + NADPH | cytosol | 1.1.1.3 | WP_055743119.1 or WP_055744218.1 or WP_055746790.1 | -
DHDPS: Dihydrodipicolinate synthase | L-Aspartate 4-semialdehyde + Pyruvate → 2,3-Dihydrodipicolinate + H+ + 2 H2O | cytosol | - | WP_055744893.1 or WP_055747031.1 or WP_055747306.1 | -
DHDPRy: Dihydrodipicolinate reductase (NADPH) | 2,3-Dihydrodipicolinate + H+ + NADPH → NADP+ + 2,3,4,5-Tetrahydrodipicolinate | cytosol | 1.3.1.26 | WP_055744469.1 | -
THDPS: Tetrahydrodipicolinate succinylase | H2O + Succinyl-CoA + 2,3,4,5-Tetrahydrodipicolinate → CoA + N-Succinyl-2-L-amino-6-oxoheptanedioate | cytosol | 2.3.1.117 | WP_055745609.1 | -
SDPTA: Succinyldiaminopimelate transaminase | 2-Oxoglutarate + N-Succinyl-LL-2,6-diaminoheptanedioate ⇌ L-Glutamate + N-Succinyl-2-L-amino-6-oxoheptanedioate | cytosol | 2.6.1.17 | WP_055745255.1 or WP_055746647.1 | -
HSK: Homoserine kinase | ATP + L-Homoserine → ADP + H+ + O-Phospho-L-homoserine | cytosol | 2.7.1.39 | WP_055743121.1 | -
THRS: Threonine synthase | H2O + O-Phospho-L-homoserine → Phosphate + L-Threonine | cytosol | 4.2.3.1 | WP_055743120.1 or WP_055747899.1 | -
SDPDS: Succinyl-diaminopimelate desuccinylase | H2O + N-Succinyl-LL-2,6-diaminoheptanedioate → LL-2,6-Diaminoheptanedioate + Succinate | cytosol | 3.5.1.18 | WP_055743296.1 or WP_055743790.1 or WP_055744311.1 or WP_055744755.1 or WP_055747897.1 | -
DAPE: Diaminopimelate epimerase | LL-2,6-Diaminoheptanedioate ⇌ Meso-2,6-Diaminoheptanedioate | cytosol | 5.1.1.7 | WP_055744542.1 | -
DAPDC: Diaminopimelate decarboxylase | Meso-2,6-Diaminoheptanedioate + H+ → CO2 + L-Lysine | cytosol | 4.1.1.20 | WP_055743537.1 | -
LYSDC: Lysine decarboxylase | H+ + L-Lysine → 1,5-Diaminopentane + CO2 | cytosol | 4.1.1.18 | WP_055746076.1 | -